Organism: Rattus rattus
Source: Rat Genome Database Pathway Ontology annotations
Evidence codes: ISO sequence orthology

Genes annotated directly (1):
- LOC116906994 (aromatase): ISO PMID:18695261

Pathway: aromatase inhibitor pathway
Aromatase inhibitors block the last step of estrogen biosynthesis. They can be classified into first-, second- and third-generation drugs. Depending on whether they inactivate the aromatase complex irreversibly or reversibly, they can be further subdivided into type I and II, respectively. Currently, third generation drugs are being used.
Identifier: PW:0000836
Parent terms: is a anti-estrogen drug pathway
